Organism: Halovibrio variabilis. Proteins placed by automatic annotation (unreviewed entries).

Sub-pathway: 7,8-dihydroneopterin triphosphate from GTP
Step 1 of 1: GTP cyclohydrolase I (EC 3.5.4.16). Genes: folE1 (HVA01_04810, A0A511UJS2)
  GTP + H2O = 7,8-dihydroneopterin 3'-triphosphate + formate + H(+) [RHEA:17473]

Pathway: 7,8-dihydroneopterin triphosphate biosynthesis (cofactor biosynthesis) in Halovibrio variabilis.
